A KEGG organism pathway
Organism: Ephemeroptericola cinctiostellae (Prokaryotes > Bacteria > Betaproteobacteria > Ephemeroptericola)
Derived from the reference map by orthology, which does not show that the pathway is active here.

Reactions:
- (S)-3-Hydroxyhexadecanoyl-CoA <=> 3-Oxopalmitoyl-CoA. (S)-3-Hydroxyhexadecanoyl-CoA + NAD+ <=> 3-Oxopalmitoyl-CoA + NADH + H+ (R04737, EC 1.1.1.35). Catalysed by 3-hydroxyacyl-CoA dehydrogenase: fadN (DTO96_100367).
- 3-Oxopalmitoyl-CoA <=> Tetradecanoyl-CoA + Acetyl-CoA. Tetradecanoyl-CoA + Acetyl-CoA <=> CoA + 3-Oxopalmitoyl-CoA (R03991, EC 2.3.1.16). Catalysed by acetyl-CoA acyltransferase: fadA (DTO96_100366).
- (S)-3-Hydroxytetradecanoyl-CoA <=> 3-Oxotetradecanoyl-CoA. (S)-3-Hydroxytetradecanoyl-CoA + NAD+ <=> 3-Oxotetradecanoyl-CoA + NADH (R04739, EC 1.1.1.35). Catalysed by 3-hydroxyacyl-CoA dehydrogenase: fadN.
- 3-Oxotetradecanoyl-CoA <=> Lauroyl-CoA + Acetyl-CoA. Lauroyl-CoA + Acetyl-CoA <=> CoA + 3-Oxotetradecanoyl-CoA (R03858, EC 2.3.1.16). Catalysed by acetyl-CoA acyltransferase: fadA.
- (S)-3-Hydroxydodecanoyl-CoA <=> 3-Oxododecanoyl-CoA. (S)-3-Hydroxydodecanoyl-CoA + NAD+ <=> 3-Oxododecanoyl-CoA + NADH + H+ (R04741, EC 1.1.1.35). Catalysed by 3-hydroxyacyl-CoA dehydrogenase: fadN.
- 3-Oxododecanoyl-CoA <=> Decanoyl-CoA + Acetyl-CoA. Decanoyl-CoA + Acetyl-CoA <=> CoA + 3-Oxododecanoyl-CoA (R04742, EC 2.3.1.16). Catalysed by acetyl-CoA acyltransferase: fadA.
- (S)-Hydroxydecanoyl-CoA <=> 3-Oxodecanoyl-CoA. (S)-Hydroxydecanoyl-CoA + NAD+ <=> 3-Oxodecanoyl-CoA + NADH + H+ (R04743, EC 1.1.1.35). Catalysed by 3-hydroxyacyl-CoA dehydrogenase: fadN.
- 3-Oxodecanoyl-CoA <=> Octanoyl-CoA + Acetyl-CoA. Octanoyl-CoA + Acetyl-CoA <=> CoA + 3-Oxodecanoyl-CoA (R03778, EC 2.3.1.16). Catalysed by acetyl-CoA acyltransferase: fadA.
- (S)-3-Hydroxyoctanoyl-CoA <=> 3-Oxooctanoyl-CoA. (S)-3-Hydroxyoctanoyl-CoA + NAD+ <=> 3-Oxooctanoyl-CoA + NADH + H+ (R04745, EC 1.1.1.35). Catalysed by 3-hydroxyacyl-CoA dehydrogenase: fadN.
- 3-Oxooctanoyl-CoA <=> Hexanoyl-CoA + Acetyl-CoA. Hexanoyl-CoA + Acetyl-CoA <=> CoA + 3-Oxooctanoyl-CoA (R04747, EC 2.3.1.16). Catalysed by acetyl-CoA acyltransferase: fadA.
- (S)-Hydroxyhexanoyl-CoA <=> 3-Oxohexanoyl-CoA. (S)-Hydroxyhexanoyl-CoA + NAD+ <=> 3-Oxohexanoyl-CoA + NADH + H+ (R04748, EC 1.1.1.35). Catalysed by 3-hydroxyacyl-CoA dehydrogenase: fadN.
- 3-Oxohexanoyl-CoA <=> Butanoyl-CoA + Acetyl-CoA. Acetyl-CoA + Butanoyl-CoA <=> CoA + 3-Oxohexanoyl-CoA (R01177, EC 2.3.1.16, 2.3.1.9). Catalysed by acetyl-CoA C-acetyltransferase: bktB (DTO96_101550), phaA (DTO96_102204); acetyl-CoA acyltransferase: fadA.
- (S)-3-Hydroxybutanoyl-CoA <=> Acetoacetyl-CoA. (S)-3-Hydroxybutanoyl-CoA + NAD+ <=> Acetoacetyl-CoA + NADH + H+ (R01975, EC 1.1.1.35). Catalysed by 3-hydroxyacyl-CoA dehydrogenase: fadN.
- Acetoacetyl-CoA <=> Acetyl-CoA. 2 Acetyl-CoA <=> CoA + Acetoacetyl-CoA (R00238, EC 2.3.1.16, 2.3.1.9). Catalysed by acetyl-CoA C-acetyltransferase: bktB, phaA; acetyl-CoA acyltransferase: fadA.
- Hexadecanoic acid <=> Palmitoyl-CoA. ATP + Hexadecanoic acid + CoA <=> AMP + Palmitoyl-CoA + Diphosphate (R01280, EC 6.2.1.3). Catalysed by long-chain-fatty-acid---CoA ligase: fadD (DTO96_100731).
- Glutaryl-CoA => Crotonoyl-CoA. Glutaryl-CoA + FAD <=> FADH2 + Crotonoyl-CoA + CO2 (R02487, EC 1.3.8.6). Catalysed by glutaryl-CoA dehydrogenase: bcd (DTO96_101190).
- Primary alcohol <=> Aldehyde. Primary alcohol + NAD+ <=> Aldehyde + NADH + H+ (R00623, EC 1.1.1.1). Catalysed by S-(hydroxymethyl)glutathione dehydrogenase / alcohol dehydrogenase: frmA (DTO96_101582); alcohol dehydrogenase: adhB (DTO96_101165).

The pathway described above: Fatty acid degradation - Ephemeroptericola cinctiostellae
KEGG pathway hyf00071
Class: Metabolism > Lipid metabolism

Modules complete in this genome:
- beta-Oxidation, acyl-CoA synthesis (M00086)
